Teichoic acid biosynthesis - Deefgea piscis
KEGG pathway dee00552
Organism: Deefgea piscis (Prokaryotes > Bacteria > Betaproteobacteria > Deefgea)
Derived from the reference map by orthology, which does not show that the pathway is active here.
Class: Metabolism > Glycan biosynthesis and metabolism

Reactions:
* di-trans,poly-cis-Undecaprenyl diphosphate => di-trans,poly-cis-Undecaprenyl phosphate. di-trans,poly-cis-Undecaprenyl diphosphate + H2O <=> di-trans,poly-cis-Undecaprenyl phosphate + Orthophosphate (R05627, EC 3.6.1.27). Catalysed by undecaprenyl-diphosphatase: HQN60_07010.
* N-Acetyl-alpha-D-glucosaminyl-diphospho-ditrans,octacis-undecaprenol + UDP-N-acetyl-D-mannosamine => N-Acetyl-beta-D-mannosaminyl-(1->4)-N-acetyl-alpha-D-glucosaminyl-diphospho-ditrans,octacis-undecaprenol. UDP-N-acetyl-D-mannosamine + N-Acetyl-alpha-D-glucosaminyl-diphospho-ditrans,octacis-undecaprenol <=> N-Acetyl-beta-D-mannosaminyl-(1->4)-N-acetyl-alpha-D-glucosaminyl-diphospho-ditrans,octacis-undecaprenol + UDP (R06129, EC 2.4.1.187). Catalysed by N-acetylglucosaminyldiphosphoundecaprenol N-acetyl-beta-D-mannosaminyltransferase: HQN60_09195.
* UDP-N-acetyl-alpha-D-glucosamine => UDP-2-acetamido-4-dehydro-2,6-dideoxyglucose. UDP-N-acetyl-alpha-D-glucosamine <=> UDP-2-acetamido-4-dehydro-2,6-dideoxyglucose + H2O (R10266, EC 4.2.1.135). Catalysed by UDP-N-acetylglucosamine 4,6-dehydratase: HQN60_01750.
